# Cell cycle organisation > mitosis and meiosis > metaphase to anaphase transition > Anaphase-Promoting Complex/Cyclosome (APC/C)-dependent ubiquitination

Organism: Punica granatum
Source: MapMan bin assignment (PLAZA 5.0)

Cell cycle organisation > mitosis and meiosis > metaphase to anaphase transition > Anaphase-Promoting Complex/Cyclosome (APC/C)-dependent ubiquitination > APC/C E3 ubiquitin protein ligase complex (10):
- PGR083G1765
- PGR142G1812
- PGR102G3073
- PGR042G1847
- PGR142G3386
- PGR042G3654
- PGR031G1764
- PGR142G1632
- PGR083G0616
- PGR031G1735

Cell cycle organisation > mitosis and meiosis > metaphase to anaphase transition > Anaphase-Promoting Complex/Cyclosome (APC/C)-dependent ubiquitination > E2 ubiquitin-conjugating protein (1):
- PGR119G1122

Cell cycle organisation > mitosis and meiosis > metaphase to anaphase transition > Anaphase-Promoting Complex/Cyclosome (APC/C)-dependent ubiquitination > activator protein (FZR) (2):
PGR142G1904, PGR031G3305

Cell cycle organisation > mitosis and meiosis > metaphase to anaphase transition > Anaphase-Promoting Complex/Cyclosome (APC/C)-dependent ubiquitination > activator protein (CDC20) (4):
PGR004G1413, PGR004G2783, PGR042G1260, PGR142G2729

Cell cycle organisation > mitosis and meiosis > metaphase to anaphase transition > Anaphase-Promoting Complex/Cyclosome (APC/C)-dependent ubiquitination > regulatory protein (OSD1/UVI4) (3):
PGR031G3517 PGR004G1207 PGR031G2261

Identifier: 13.3.3.1
Parent bin: Cell cycle organisation > mitosis and meiosis > metaphase to anaphase transition
Child terms with annotated genes: Cell cycle organisation > mitosis and meiosis > metaphase to anaphase transition > Anaphase-Promoting Complex/Cyclosome (APC/C)-dependent ubiquitination > APC/C E3 ubiquitin protein ligase complex (10); Cell cycle organisation > mitosis and meiosis > metaphase to anaphase transition > Anaphase-Promoting Complex/Cyclosome (APC/C)-dependent ubiquitination > E2 ubiquitin-conjugating protein (1); Cell cycle organisation > mitosis and meiosis > metaphase to anaphase transition > Anaphase-Promoting Complex/Cyclosome (APC/C)-dependent ubiquitination > activator protein (FZR) (2); Cell cycle organisation > mitosis and meiosis > metaphase to anaphase transition > Anaphase-Promoting Complex/Cyclosome (APC/C)-dependent ubiquitination > activator protein (CDC20) (4); Cell cycle organisation > mitosis and meiosis > metaphase to anaphase transition > Anaphase-Promoting Complex/Cyclosome (APC/C)-dependent ubiquitination > regulatory protein (OSD1/UVI4) (3)
